Fatty acid beta-oxidation in Corallococcus exercitus

Class: Lipid metabolism. Proteins placed by automatic annotation (unreviewed entries).

Member: 3-hydroxyacyl-CoA dehydrogenase (EC 1.1.1.35). Genes: fadJ (HMI49_18070, A0A3A8HDQ7), HMI49_04615 (A0A7Y4KEQ4), HMI49_32370 (A0A7Y4KQ56)
  a (3S)-3-hydroxyacyl-CoA + NAD(+) = a 3-oxoacyl-CoA + NADH + H(+) [RHEA:22432]
Other members. Genes: HMI49_37455 (A0A7Y4NVQ4)
